One subsystem of phaeogem Aureococcus anophagefferens, a genome-scale metabolic model of Aureococcus anophagefferens: 4 reactions and 9 genes.

reaction | equation | compartment | EC | gene rule | PMID
dTDP-4-dehydrorhamnose reductase | NADP+ + dTDP-β-L-rhamnose ⇌ dTDP-4-dehydro-β-L-rhamnose + NADPH + H+ | cytosol | - | EGB08979 and EGB05795 | -
dTDPglucose 4,6-hydro-lyase | dTDP-α-D-glucose → dTDP-4-dehydro-6-deoxy-α-D-glucopyranose + H2O | cytosol | - | (EGB10498) or (EGB08979 and EGB05795) | -
dTDP-4-dehydrorhamnose 3,5-epimerase | dTDP-4-dehydro-6-deoxy-α-D-glucopyranose → dTDP-4-dehydro-β-L-rhamnose | cytosol | - | EGB08979 and EGB05795 | -
alpha-D-Glucose 1-phosphate 1,6-phosphomutase | α-D-glucopyranose 1-phosphate ⇌ D-glucopyranose 6-phosphate | cytosol | - | (EGB08720) or (EGB09680) or (EGB05774) or (EGB03482) or (EGB08721) or (EGB08391) | -

Subsystem: dTDP-L-rhamnose biosynthesis